Glyoxylate and dicarboxylate metabolism in Alicyclobacillus macrosporangiidus CPP55
Subsystem of EMBL GEMs Alicyclobacillus macrosporangiidus CPP55, a genome-scale metabolic model of Alicyclobacillus macrosporangiidus CPP55. It holds 4 reactions and 6 genes.
The model file names no subsystems; reactions are grouped by the subsystem or pathway that their identifiers have in BiGG, VMH, KEGG or MetaCyc, so a group may be only a fragment of its pathway.

1. Glycolate oxidase (GLYCTO1), EC 1.1.3.15
   Glycolate + O2 → Glyoxylate + Hydrogen peroxide  (cytosol)
   Genes: WP_029423074.1 and WP_029423075.1 and WP_081841527.1

2. Glyoxylate oxidase (GLXO1)
   Glyoxylate + H2O + NAD+ → 2 H+ + NADH + Oxalate  (cytosol)
   Genes: WP_029420305.1

3. Serine-glyoxilate aminotransferase (SPT_syn), EC 2.6.1.45
   Glyoxylate + L-Serine ⇌ Glycine + Hydroxypyruvate  (cytosol)
   Genes: WP_029421291.1

4. Glycine oxidase (GLYO1), EC 1.4.3.19, 1.4.3.3
   Glycine + H2O + O2 → Glyoxylate + Hydrogen peroxide + Ammonium  (cytosol)
   Genes: WP_029423064.1